ORGLA05G0050000 targets (part 2 of 2)
Oryza glaberrima, PlantRegMap

Genes with the motif in their promoter, continued:
EPlOGLG00000023402, EPlOGLG00000016869, EPlOGLG00000025217, EPlOGLG00000036565, EPlOGLG00000002261, ORGLA07G0238100, EPlOGLG00000001227, EPlOGLG00000018940, ORGLA02G0069200, EPlOGLG00000011249, EPlOGLG00000037510, ORGLA08G0020500, ORGLA03G0209400, EPlOGLG00000020166, EPlOGLG00000003807, ORGLA10G0073400, EPlOGLG00000030999, ORGLA07G0207600, EPlOGLG00000017032, EPlOGLG00000000005, ORGLA07G0189300, ORGLA05G0114500, ORGLA07G0051400, ORGLA07G0207000, ORGLA04G0028400,
ORGLA12G0092100, ORGLA04G0241800, EPlOGLG00000026241, EPlOGLG00000025423, ORGLA01G0296400, EPlOGLG00000028035, EPlOGLG00000022858, EPlOGLG00000026266, EPlOGLG00000002681, EPlOGLG00000008757, ORGLA12G0033900, EPlOGLG00000008972, EPlOGLG00000009492, ORGLA04G0019200, EPlOGLG00000019712, EPlOGLG00000000722, EPlOGLG00000040975, EPlOGLG00000021022, ORGLA06G0101800, ORGLA05G0042600, ORGLA12G0135400, ORGLA05G0139500, EPlOGLG00000023463, EPlOGLG00000003926, EPlOGLG00000008889,
ORGLA07G0238300, EPlOGLG00000017472, ORGLA12G0042300, EPlOGLG00000027260, EPlOGLG00000018386, EPlOGLG00000011977, ORGLA07G0083300, ORGLA04G0003500, ORGLA02G0083600, EPlOGLG00000017190, EPlOGLG00000016131, EPlOGLG00000009272, EPlOGLG00000015505, EPlOGLG00000019299, EPlOGLG00000030643, EPlOGLG00000003616, ORGLA01G0045100, EPlOGLG00000033506, ORGLA08G0058700, ORGLA09G0001000, EPlOGLG00000015411, EPlOGLG00000038799, ORGLA02G0241600, EPlOGLG00000028734, EPlOGLG00000025763,
EPlOGLG00000006277, EPlOGLG00000003754, EPlOGLG00000013444, ORGLA06G0193800, EPlOGLG00000008280, EPlOGLG00000009302, EPlOGLG00000019100, EPlOGLG00000040302, EPlOGLG00000037540, EPlOGLG00000040087, EPlOGLG00000003659, ORGLA05G0196300, EPlOGLG00000016611, ORGLA07G0088500, ORGLA02G0083200, EPlOGLG00000033089, EPlOGLG00000000747, EPlOGLG00000005730, EPlOGLG00000015875, EPlOGLG00000027806, EPlOGLG00000030485, ORGLA06G0047800, ORGLA05G0071000, EPlOGLG00000001611, EPlOGLG00000028468,
EPlOGLG00000034319, EPlOGLG00000008183, ORGLA09G0089000, EPlOGLG00000009747, EPlOGLG00000012411, ORGLA08G0129100, ORGLA05G0154100, EPlOGLG00000011233, EPlOGLG00000006111, ORGLA05G0149900, EPlOGLG00000009855, ORGLA08G0187100, EPlOGLG00000022077, EPlOGLG00000000862, ORGLA10G0168500, ORGLA11G0081000, EPlOGLG00000037114, ORGLA06G0019000, EPlOGLG00000037870, EPlOGLG00000016576, EPlOGLG00000013827, ORGLA08G0108300, ORGLA08G0116700, EPlOGLG00000000724, ORGLA02G0231200,
ORGLA07G0238700, EPlOGLG00000001564, EPlOGLG00000001404, ORGLA11G0002300, EPlOGLG00000007814, EPlOGLG00000014595, EPlOGLG00000035702, ORGLA03G0291200, EPlOGLG00000005492, ORGLA06G0179200, EPlOGLG00000017912, ORGLA02G0239100, ORGLA01G0171400, EPlOGLG00000012864, ORGLA06G0279800, ORGLA07G0163000, EPlOGLG00000014526, EPlOGLG00000029543, ORGLA03G0098700, EPlOGLG00000021834, EPlOGLG00000003654, ORGLA06G0212300, EPlOGLG00000008585, EPlOGLG00000003430, EPlOGLG00000000155,
ORGLA01G0365100, EPlOGLG00000030416, ORGLA02G0283300, EPlOGLG00000010910, ORGLA02G0076000, ORGLA06G0292200, ORGLA04G0142800, EPlOGLG00000028230, EPlOGLG00000013212, EPlOGLG00000033055, EPlOGLG00000033673, ORGLA04G0019500, EPlOGLG00000005234, ORGLA01G0189400, ORGLA05G0240600, EPlOGLG00000003595, EPlOGLG00000037361, EPlOGLG00000027192, ORGLA08G0016600, EPlOGLG00000027835, EPlOGLG00000008967, EPlOGLG00000028730, EPlOGLG00000033311, EPlOGLG00000022592, ORGLA11G0219600,
ORGLA12G0014400, ORGLA03G0162800, ORGLA08G0220800, EPlOGLG00000023333, EPlOGLG00000022617, ORGLA03G0004100, ORGLA12G0010000, EPlOGLG00000023774, EPlOGLG00000006679, EPlOGLG00000006260, EPlOGLG00000009012, EPlOGLG00000004025, ORGLA09G0137700, ORGLA05G0237500, ORGLA02G0020900, ORGLA01G0192100, EPlOGLG00000023678, EPlOGLG00000037902, ORGLA11G0049400, EPlOGLG00000033139, EPlOGLG00000029093, EPlOGLG00000001356, EPlOGLG00000038096, ORGLA01G0094200, ORGLA11G0167200,
ORGLA09G0079300, EPlOGLG00000014088, EPlOGLG00000036541, ORGLA11G0214300, EPlOGLG00000008400, EPlOGLG00000006485, EPlOGLG00000008887, EPlOGLG00000026731, EPlOGLG00000019663, ORGLA07G0113000, EPlOGLG00000040949, ORGLA09G0126600, EPlOGLG00000003895, ORGLA04G0069200, EPlOGLG00000000159, EPlOGLG00000003920, EPlOGLG00000012964, ORGLA06G0145600, EPlOGLG00000016226, EPlOGLG00000003682, ORGLA05G0059200, ORGLA08G0234400, EPlOGLG00000005588, EPlOGLG00000013210, EPlOGLG00000004630,
EPlOGLG00000040481, EPlOGLG00000011577, ORGLA06G0017300, ORGLA02G0206000, EPlOGLG00000000751, EPlOGLG00000040192, ORGLA09G0005000, ORGLA10G0095700, ORGLA10G0061100, EPlOGLG00000001409, ORGLA11G0049500, EPlOGLG00000028816, EPlOGLG00000007792, ORGLA06G0148800, EPlOGLG00000004710, ORGLA01G0342600, EPlOGLG00000000072, ORGLA04G0019400, ORGLA01G0093700, EPlOGLG00000037414, EPlOGLG00000017620, ORGLA11G0215700, ORGLA04G0059200, EPlOGLG00000014829, EPlOGLG00000002427,
ORGLA11G0015900, ORGLA07G0201200, EPlOGLG00000024310, EPlOGLG00000006179, EPlOGLG00000039712, EPlOGLG00000027542, ORGLA11G0064400, EPlOGLG00000011988, EPlOGLG00000027166, ORGLA08G0111300, ORGLA08G0022100, EPlOGLG00000010621, ORGLA03G0373100, ORGLA03G0005100, EPlOGLG00000014580, ORGLA01G0331000, EPlOGLG00000006120, EPlOGLG00000017220, ORGLA02G0297300, ORGLA02G0188300, EPlOGLG00000023175, EPlOGLG00000008459, EPlOGLG00000036847, ORGLA12G0079500, ORGLA08G0158900,
EPlOGLG00000019749, EPlOGLG00000017276, ORGLA05G0027200, EPlOGLG00000006851, ORGLA07G0090600, EPlOGLG00000005783, ORGLA03G0388000, ORGLA06G0202400, ORGLA02G0077800, EPlOGLG00000029501, EPlOGLG00000011975, EPlOGLG00000023176, ORGLA09G0165200, EPlOGLG00000004269, ORGLA02G0070600, EPlOGLG00000030340, EPlOGLG00000016459, ORGLA03G0018700, EPlOGLG00000002563, ORGLA08G0176200, EPlOGLG00000017015, EPlOGLG00000021050, ORGLA06G0219800, ORGLA05G0139300, EPlOGLG00000002452,
ORGLA01G0026800, EPlOGLG00000014372, EPlOGLG00000016407, EPlOGLG00000024555, EPlOGLG00000024344, ORGLA02G0196100, EPlOGLG00000026618, EPlOGLG00000009633, EPlOGLG00000004614, ORGLA05G0123500, EPlOGLG00000027394, ORGLA11G0011100, ORGLA11G0165800, EPlOGLG00000019571, ORGLA06G0194000, ORGLA03G0064800, ORGLA04G0006100, ORGLA10G0130800, EPlOGLG00000013867, EPlOGLG00000007527, EPlOGLG00000015614, EPlOGLG00000020608, EPlOGLG00000006113, EPlOGLG00000037683, ORGLA01G0325800,
EPlOGLG00000012761, ORGLA05G0149700, ORGLA04G0045700, EPlOGLG00000013639, ORGLA08G0184600, ORGLA01G0129300, EPlOGLG00000040358, EPlOGLG00000017602, EPlOGLG00000030506, EPlOGLG00000003730, ORGLA01G0180000, ORGLA12G0160800, EPlOGLG00000026501, ORGLA06G0191900, EPlOGLG00000007441, ORGLA07G0043100, EPlOGLG00000011163, EPlOGLG00000030116, EPlOGLG00000038094, EPlOGLG00000030266, ORGLA08G0232500, EPlOGLG00000001432, ORGLA02G0199100, ORGLA02G0111100, ORGLA07G0115300,
ORGLA11G0159900, EPlOGLG00000006061, EPlOGLG00000040354, EPlOGLG00000009983, EPlOGLG00000010138, EPlOGLG00000019199, ORGLA03G0306200, EPlOGLG00000040283, ORGLA05G0205300, EPlOGLG00000000033, EPlOGLG00000003251, ORGLA03G0186400, EPlOGLG00000009348, ORGLA01G0364600, ORGLA01G0086800, ORGLA02G0198300, ORGLA12G0180200, ORGLA06G0213400, EPlOGLG00000002447, EPlOGLG00000012672, EPlOGLG00000040591, EPlOGLG00000032194, EPlOGLG00000010492, ORGLA06G0018200, EPlOGLG00000006405,
ORGLA12G0139400, EPlOGLG00000023748, EPlOGLG00000028416, ORGLA05G0009100, ORGLA01G0020900, EPlOGLG00000039420, ORGLA01G0088000, EPlOGLG00000018109, EPlOGLG00000025919, EPlOGLG00000031651, EPlOGLG00000036366, EPlOGLG00000003634, EPlOGLG00000032856, ORGLA02G0168700, EPlOGLG00000016291, EPlOGLG00000018026, ORGLA03G0413000, EPlOGLG00000016230, EPlOGLG00000020664, ORGLA02G0229700, EPlOGLG00000005398, EPlOGLG00000005102, EPlOGLG00000027128, ORGLA03G0317400, EPlOGLG00000008781,
EPlOGLG00000017799, EPlOGLG00000003531, ORGLA11G0065000, EPlOGLG00000014608, ORGLA01G0174300, ORGLA04G0190800, EPlOGLG00000004748, ORGLA03G0114500, EPlOGLG00000016597, EPlOGLG00000023437, EPlOGLG00000009325, ORGLA07G0211800, ORGLA08G0092200, ORGLA06G0248000, EPlOGLG00000007229, ORGLA04G0183100, ORGLA07G0127200, EPlOGLG00000026690, ORGLA02G0086700, EPlOGLG00000014234, ORGLA04G0151900, EPlOGLG00000023652, EPlOGLG00000003759, ORGLA03G0128400, EPlOGLG00000003688,
EPlOGLG00000040665, ORGLA10G0125100, EPlOGLG00000004100, EPlOGLG00000007829, EPlOGLG00000006728, ORGLA09G0170900, ORGLA02G0057700, ORGLA01G0360600, EPlOGLG00000021800, EPlOGLG00000006239, EPlOGLG00000003841, ORGLA11G0057100, EPlOGLG00000032385, EPlOGLG00000022269, EPlOGLG00000018284, ORGLA05G0026300, EPlOGLG00000025694, EPlOGLG00000002030, EPlOGLG00000030619, EPlOGLG00000025703, ORGLA05G0035500, EPlOGLG00000005439, EPlOGLG00000028681, ORGLA07G0053800, EPlOGLG00000013080,
ORGLA10G0098000, ORGLA04G0108000, EPlOGLG00000001164, ORGLA01G0145900, EPlOGLG00000003501, EPlOGLG00000002794, ORGLA12G0052300, EPlOGLG00000028080, EPlOGLG00000010973, EPlOGLG00000023645, EPlOGLG00000034921, EPlOGLG00000033372, EPlOGLG00000030588, EPlOGLG00000039839, EPlOGLG00000019620, ORGLA05G0046400, EPlOGLG00000003794, EPlOGLG00000017765, ORGLA09G0170300, ORGLA08G0014100, EPlOGLG00000025711, EPlOGLG00000022382, EPlOGLG00000030274, ORGLA12G0043800, EPlOGLG00000006947,
EPlOGLG00000005982, ORGLA10G0147800, EPlOGLG00000001021, ORGLA02G0003600, EPlOGLG00000027299, EPlOGLG00000007886, EPlOGLG00000039845, EPlOGLG00000000732, EPlOGLG00000031173, EPlOGLG00000030730, ORGLA01G0009700, EPlOGLG00000013143, EPlOGLG00000021753, EPlOGLG00000005569, EPlOGLG00000002706, EPlOGLG00000003784, EPlOGLG00000028766, ORGLA04G0019600, EPlOGLG00000000754, EPlOGLG00000009353, EPlOGLG00000018788, ORGLA03G0104800, EPlOGLG00000005121, EPlOGLG00000040651, EPlOGLG00000028914,
EPlOGLG00000003699, ORGLA10G0017500, ORGLA08G0227300, EPlOGLG00000003401, ORGLA03G0307600, ORGLA09G0031700, EPlOGLG00000026688, EPlOGLG00000027392, EPlOGLG00000017206, ORGLA01G0312700, ORGLA09G0080200, ORGLA10G0049100, EPlOGLG00000005361, EPlOGLG00000015781, ORGLA03G0258200, EPlOGLG00000007995, ORGLA05G0129400, EPlOGLG00000005732, EPlOGLG00000007352, EPlOGLG00000011231, ORGLA01G0364100, EPlOGLG00000026854, EPlOGLG00000000728, ORGLA03G0211200, ORGLA01G0016300,
EPlOGLG00000020015, EPlOGLG00000016694, EPlOGLG00000028198, EPlOGLG00000016635, EPlOGLG00000005524, EPlOGLG00000025697, EPlOGLG00000034922, EPlOGLG00000007379, EPlOGLG00000013587, ORGLA06G0298600, ORGLA09G0040700, EPlOGLG00000028499, EPlOGLG00000009601, EPlOGLG00000017128, EPlOGLG00000036653, EPlOGLG00000016609, ORGLA06G0074000, EPlOGLG00000030106, EPlOGLG00000039466, EPlOGLG00000015153, EPlOGLG00000013584, ORGLA02G0007400, EPlOGLG00000030139, ORGLA04G0216200, ORGLA11G0150800,
EPlOGLG00000036983, EPlOGLG00000032360, EPlOGLG00000025707, EPlOGLG00000004491, ORGLA04G0114000, EPlOGLG00000006812, ORGLA11G0100500, EPlOGLG00000004700, EPlOGLG00000038431, EPlOGLG00000003832, EPlOGLG00000039735, EPlOGLG00000015929, EPlOGLG00000018167, EPlOGLG00000013191, ORGLA05G0176000, ORGLA05G0144500, EPlOGLG00000000077, EPlOGLG00000015052, EPlOGLG00000013624, EPlOGLG00000020572, EPlOGLG00000006844, EPlOGLG00000015512, EPlOGLG00000010525, EPlOGLG00000033563, ORGLA01G0161400,
ORGLA01G0168400, EPlOGLG00000016041, EPlOGLG00000038458, EPlOGLG00000010354, EPlOGLG00000006938, ORGLA06G0012300, EPlOGLG00000017855, EPlOGLG00000013131, EPlOGLG00000006725, EPlOGLG00000020694, EPlOGLG00000036890, EPlOGLG00000006232, ORGLA02G0193900, ORGLA01G0076500, ORGLA02G0030000, ORGLA10G0123000, ORGLA02G0137000, EPlOGLG00000018042, EPlOGLG00000009398, EPlOGLG00000022577, ORGLA02G0174800, EPlOGLG00000004074, EPlOGLG00000003919, ORGLA04G0094100, ORGLA03G0299400,
EPlOGLG00000003918, EPlOGLG00000011752, ORGLA11G0177300, EPlOGLG00000039692, EPlOGLG00000008908, rpl22, EPlOGLG00000038890, ORGLA06G0036000, EPlOGLG00000019229, EPlOGLG00000026125, ORGLA12G0120400, EPlOGLG00000013595, EPlOGLG00000037003, EPlOGLG00000025913, EPlOGLG00000024778, EPlOGLG00000014179, EPlOGLG00000011544, ORGLA07G0008700, EPlOGLG00000039415, EPlOGLG00000017960, EPlOGLG00000015537, ORGLA11G0009800, ORGLA03G0101400, ORGLA07G0031500, EPlOGLG00000016808,
ORGLA10G0150100, EPlOGLG00000007541, ORGLA02G0150200, ORGLA04G0210800, ORGLA11G0079900, ORGLA06G0106000, EPlOGLG00000003663, EPlOGLG00000040543, EPlOGLG00000021489, EPlOGLG00000018398, ORGLA01G0113800, ORGLA03G0285200, EPlOGLG00000015640, EPlOGLG00000040527, ORGLA07G0095600, ORGLA01G0238400, ORGLA12G0143900, ORGLA12G0063800, EPlOGLG00000014914, EPlOGLG00000009133, EPlOGLG00000012972, EPlOGLG00000014762, EPlOGLG00000010788, EPlOGLG00000033322, EPlOGLG00000030402,
EPlOGLG00000034655, EPlOGLG00000003269, ORGLA12G0200400, EPlOGLG00000013163, ORGLA07G0018500, EPlOGLG00000005066, EPlOGLG00000039326, EPlOGLG00000003643, ORGLA01G0059100, EPlOGLG00000006655, EPlOGLG00000003814, ORGLA01G0373100, EPlOGLG00000025253, EPlOGLG00000013943, EPlOGLG00000017761, ORGLA01G0013900, EPlOGLG00000025628, EPlOGLG00000019704, EPlOGLG00000027130, EPlOGLG00000019567, EPlOGLG00000015423, ORGLA01G0278300, EPlOGLG00000025569, EPlOGLG00000020030, EPlOGLG00000027992,
EPlOGLG00000001368, EPlOGLG00000004994, EPlOGLG00000008535, EPlOGLG00000038483, ORGLA08G0023500, EPlOGLG00000015409, EPlOGLG00000030732, EPlOGLG00000010311, EPlOGLG00000028506, EPlOGLG00000010081, EPlOGLG00000020485, ORGLA10G0011400, EPlOGLG00000003799, EPlOGLG00000030399, EPlOGLG00000025914, EPlOGLG00000016829, EPlOGLG00000015877, ORGLA08G0020200, EPlOGLG00000011724, ORGLA03G0194400, EPlOGLG00000003797, EPlOGLG00000010123, EPlOGLG00000004188, ORGLA07G0042900, EPlOGLG00000022067,
EPlOGLG00000009369, EPlOGLG00000011292, EPlOGLG00000004078, ORGLA11G0065300, EPlOGLG00000007321, EPlOGLG00000023541, EPlOGLG00000019681, EPlOGLG00000028853, ORGLA02G0002000, EPlOGLG00000003642, ORGLA12G0115500, ORGLA07G0202100, ORGLA11G0061900, EPlOGLG00000026009, EPlOGLG00000003806, EPlOGLG00000036620, EPlOGLG00000030117, EPlOGLG00000017671, EPlOGLG00000016219, EPlOGLG00000015728, ORGLA11G0159700, ORGLA08G0035700, EPlOGLG00000039673, EPlOGLG00000038110, EPlOGLG00000027156,
ORGLA03G0093100, EPlOGLG00000000053, EPlOGLG00000040339, EPlOGLG00000018074, EPlOGLG00000019371, ORGLA12G0034200, ORGLA10G0135200, EPlOGLG00000038267, EPlOGLG00000000889, ORGLA03G0297300, EPlOGLG00000017142, EPlOGLG00000040001, EPlOGLG00000030135, ORGLA05G0084700, EPlOGLG00000011209, ORGLA10G0000600, ORGLA06G0263300, ORGLA12G0042700, EPlOGLG00000023780, EPlOGLG00000040511, EPlOGLG00000024424, EPlOGLG00000001590, EPlOGLG00000035060, EPlOGLG00000002682, EPlOGLG00000027131,
ORGLA03G0385800, ORGLA06G0194500, EPlOGLG00000021886, EPlOGLG00000007132, EPlOGLG00000024015, EPlOGLG00000001071, EPlOGLG00000041156, EPlOGLG00000028327, EPlOGLG00000027142, EPlOGLG00000007490, EPlOGLG00000003439, EPlOGLG00000004540, ORGLA01G0061500, EPlOGLG00000002374, EPlOGLG00000026579, EPlOGLG00000017950, ORGLA01G0316000, EPlOGLG00000039212, EPlOGLG00000019854, EPlOGLG00000020682, EPlOGLG00000017427, ORGLA12G0138400, EPlOGLG00000015099, ORGLA03G0270100, EPlOGLG00000030706,
ORGLA01G0187100, EPlOGLG00000013228, EPlOGLG00000032122, EPlOGLG00000003673, EPlOGLG00000023151, EPlOGLG00000014155, EPlOGLG00000008088, EPlOGLG00000003765, EPlOGLG00000019670, ORGLA07G0265800, ORGLA10G0078700, EPlOGLG00000007678, EPlOGLG00000038937, EPlOGLG00000002469, EPlOGLG00000018619, EPlOGLG00000007351, ORGLA02G0100300, ORGLA02G0298500, ORGLA11G0222900, ORGLA02G0273100, EPlOGLG00000009810, ORGLA10G0086400, ORGLA02G0052800, EPlOGLG00000029044, ORGLA05G0125000,
ORGLA01G0245600, EPlOGLG00000040863, EPlOGLG00000006856, ORGLA02G0032400, EPlOGLG00000003962, EPlOGLG00000040687, EPlOGLG00000015568, EPlOGLG00000031887, EPlOGLG00000008552, EPlOGLG00000028982, EPlOGLG00000009694, EPlOGLG00000005475, ORGLA12G0136400, EPlOGLG00000039862, EPlOGLG00000004446, EPlOGLG00000024050, EPlOGLG00000004051, EPlOGLG00000003723, ORGLA03G0266100, ORGLA10G0137100, EPlOGLG00000025327, ORGLA11G0100400, EPlOGLG00000004137, EPlOGLG00000023705, EPlOGLG00000026081,
ORGLA01G0063000, ORGLA04G0028200, ORGLA11G0125000, ORGLA03G0195800, ORGLA04G0168200, ORGLA07G0008400, ORGLA08G0116000, ORGLA02G0054000, EPlOGLG00000008455, ORGLA10G0068200, EPlOGLG00000013379, EPlOGLG00000007435, EPlOGLG00000028021, ORGLA08G0221800, ORGLA08G0023700, EPlOGLG00000032397, ORGLA03G0266900, EPlOGLG00000027173, ORGLA03G0337800, EPlOGLG00000026998, EPlOGLG00000039442, ORGLA08G0008500, EPlOGLG00000009809, EPlOGLG00000030778, ORGLA10G0007400,
EPlOGLG00000037118, ORGLA06G0194900, ORGLA03G0064700, ORGLA12G0067400, EPlOGLG00000000122, ORGLA01G0240500, ORGLA11G0191600, EPlOGLG00000014877, EPlOGLG00000035015, ORGLA11G0029500, ORGLA03G0364600, EPlOGLG00000018067, EPlOGLG00000005858, ORGLA02G0345600, EPlOGLG00000022540, EPlOGLG00000014397, EPlOGLG00000012945, EPlOGLG00000026995, EPlOGLG00000015585, ORGLA07G0115900, ORGLA10G0079300, EPlOGLG00000035598, ORGLA01G0183500, ORGLA07G0017800, EPlOGLG00000012061,
ORGLA04G0082000, ORGLA03G0089400, EPlOGLG00000013323, EPlOGLG00000006977, EPlOGLG00000009541, ORGLA10G0085800, EPlOGLG00000010951, ORGLA07G0078800, EPlOGLG00000011632, EPlOGLG00000022881, EPlOGLG00000003931, EPlOGLG00000020561, ORGLA12G0067800, ORGLA01G0176400, EPlOGLG00000011357, EPlOGLG00000037304, EPlOGLG00000000949, ORGLA06G0212200, EPlOGLG00000011212, ORGLA03G0325300, EPlOGLG00000011165, ORGLA09G0026400, EPlOGLG00000005900, ORGLA02G0000800, EPlOGLG00000003827,
ORGLA04G0056200, ORGLA11G0121800, ORGLA03G0074700, ORGLA12G0095200, ORGLA05G0081200, EPlOGLG00000006225, EPlOGLG00000037115, ORGLA01G0050400, EPlOGLG00000000905, ORGLA10G0120800, EPlOGLG00000019645, EPlOGLG00000013139, EPlOGLG00000004075, ORGLA08G0094200, EPlOGLG00000002646, EPlOGLG00000021815, EPlOGLG00000002985, ORGLA10G0088200, EPlOGLG00000013200, EPlOGLG00000016490, EPlOGLG00000002588, EPlOGLG00000012834, EPlOGLG00000002242, EPlOGLG00000010329, EPlOGLG00000012165,
EPlOGLG00000014186, ORGLA02G0089500, EPlOGLG00000011476, ORGLA08G0198500, EPlOGLG00000032383, EPlOGLG00000018317, ORGLA01G0242700, ORGLA03G0274800, EPlOGLG00000037628, EPlOGLG00000010746, EPlOGLG00000003598, EPlOGLG00000004036, EPlOGLG00000031111, ORGLA07G0130900, EPlOGLG00000039121, ORGLA08G0209300, EPlOGLG00000029237, ORGLA05G0025000, EPlOGLG00000019701, EPlOGLG00000029736, EPlOGLG00000031139, EPlOGLG00000012946, ORGLA02G0332300, ORGLA05G0072600, EPlOGLG00000040282,
EPlOGLG00000026095, EPlOGLG00000012228, ORGLA02G0122100, ORGLA09G0062600, EPlOGLG00000003899, EPlOGLG00000004099, ORGLA01G0308000, EPlOGLG00000005540, EPlOGLG00000027614, EPlOGLG00000006569, ORGLA09G0076200, ORGLA09G0054500, EPlOGLG00000015625, ORGLA04G0044100, ORGLA08G0049400, ORGLA03G0185600, EPlOGLG00000015156, EPlOGLG00000040933, EPlOGLG00000022186, EPlOGLG00000034745, EPlOGLG00000007749, ORGLA02G0273200, EPlOGLG00000003853, EPlOGLG00000006783, EPlOGLG00000003684,
EPlOGLG00000036212, EPlOGLG00000021007, EPlOGLG00000025690, ORGLA11G0098100
